# Nutrient uptake > phosphorus assimilation > phosphate uptake > phosphate transporter (PHT1)

Organism: Cenchrus purpureus
Source: MapMan bin assignment (PLAZA 5.0)

Genes assigned to this bin (42):
GWHGAORA003390, GWHGAORA008914, GWHGAORA009701, GWHGAORA009703, GWHGAORA012388, GWHGAORA015619, GWHGAORA016414, GWHGAORA018135, GWHGAORA018136, GWHGAORA018137, GWHGAORA018138, GWHGAORA018144, GWHGAORA018145, GWHGAORA021637, GWHGAORA026148, GWHGAORA026253, GWHGAORA026255, GWHGAORA026747, GWHGAORA026748, GWHGAORA029743, GWHGAORA032201, GWHGAORA032206, GWHGAORA037338, GWHGAORA037346, GWHGAORA044172,
GWHGAORA047370, GWHGAORA050918, GWHGAORA052406, GWHGAORA052408, GWHGAORA054328, GWHGAORA054462, GWHGAORA054463, GWHGAORA054465, GWHGAORA054493, GWHGAORA054494, GWHGAORA054498, GWHGAORA054515, GWHGAORA054520, GWHGAORA054521, GWHGAORA059354, GWHGAORA059357, GWHGAORA062888

Identifier: 25.3.2.1
Parent bin: Nutrient uptake > phosphorus assimilation > phosphate uptake
